Pathway: FoxO signaling pathway - Pyxicephalus adspersus (African bullfrog)
KEGG pathway pads04068
Organism: Pyxicephalus adspersus (African bullfrog) (Eukaryotes > Animals > Amphibians > Anura)
Projected from a reference pathway through KEGG orthologs, so not all of it need apply to this organism.
Only part of this genome's gene assignments is listed here.
Class: Environmental Information Processing > Signal transduction

## Interactions and regulation (reference wiring, genes placed by orthology)
- TGFB1/140329539 [TGFB2] activates TGFBR1/TGFBR2/140335333 [TGFBR2].
- TGFBR1/TGFBR2/140335333 [TGFBR2] activates SMAD3.
- ADP activates STK11.
- STK11 activates PRKAA1 group (PRKAA1, PRKAA2, PRKAB1, PRKAG1, PRKAG2, PRKAG3) and FOXO1 group (FOXO1, FOXO3, FOXO4, 140342800 [FOXO4], 140337264 [FOXO6]) by phosphorylation.
- PRKAA1 group activates FOXO1 group by phosphorylation.
- AMP activates STK11.
- SMAD4/140341919 [SMAD4] activates SMAD3.
- MAPK10/140338800 [JNK] activates FOXO1 group by phosphorylation.
- 140333283 [STK4] activates FOXO1 group by phosphorylation.
- NLK/140334911 [NLK] inhibits FOXO1 group by phosphorylation.
- IGF1 activates IGF1R.
- IGF1R activates IRS1 group (IRS1, IRS2, IRS4, 140322685 [IRS1]).
- IRS1 group activates PIK3CB group (PIK3CB, PIK3CA, PIK3CD, PIK3R2, PIK3R1, PIK3R3).
- PIK3CB group activates Phosphatidylinositol-3,4,5-trisphosphate.
- Phosphatidylinositol-3,4,5-trisphosphate activates PDPK1.
- PDPK1 activates CHUK/IKBKB, AKT1/AKT2 and SGK2/SGK3/140328962 [SGK1] by phosphorylation.
- SGK2/SGK3/140328962 [SGK1] inhibits FOXO1 group by phosphorylation.
- AKT1/AKT2 activates CHUK/IKBKB by phosphorylation.
- AKT1/AKT2 inhibits FOXO1 group by phosphorylation.
- CHUK/IKBKB inhibits FOXO1 group by phosphorylation.
- CHUK/IKBKB inhibits PTEN.
- PTEN inhibits Phosphatidylinositol-3,4,5-trisphosphate by dephosphorylation.
- INS activates INSR.
- INSR activates IRS1 group.
- HOMER2/HOMER3/HOMER1 indirectly activates PIK3CB group.
- SETD7 inhibits FOXO1 group by methylation.
- IL6 indirectly activates STAT3.
- STAT3 activates FOXO1 group.
- AGAP2 indirectly activates PIK3CB group.
- 140324054 [P38] activates FOXO1 group by phosphorylation.
- CDK2 inhibits FOXO1 group by phosphorylation.
- PRMT1 activates FOXO1 group by methylation.
- USP7 inhibits FOXO1 group.
- FOXO1 group induces expression of CCNB1 group (CCNB1, CCNB2, CCNB3, 140336270 [CCNB1], 140321348 [CCNB2]), CCND1/CCND2/140340955 [CCND1], CCNG2, 140326066 [CDKN2B], CDKN2D, 140341019 [CDKN1A], 140324966 [CDKN1B], RBL2, PLK1 group (PLK1, PLK2, PLK3, PLK4), GADD45B/GADD45G/GADD45A, FASLG, BCL2L11, TNFSF10, BCL6, BNIP3, ATG12, GABARAPL2/GABARAPL1, 140338634 [katE], SOD2, ATM, PCK1/PCK2, G6PC3/G6PC1, IL7R, KLF2, S1PR1/S1PR4, RAG1/RAG2 and FBXO25/FBXO32.
- EGF activates EGFR.
- EGFR activates GRB2.
- GRB2 activates SOS1/SOS2.
- SOS1/SOS2 activates HRAS group (HRAS, KRAS, NRAS, 140341425 [KRAS]).
- HRAS group activates BRAF/RAF1/ARAF.
- BRAF/RAF1/ARAF activates MAP2K1 by phosphorylation.
- MAP2K1 activates MAPK1 by phosphorylation.
- MAPK1 inhibits FOXO1 group by phosphorylation.

## Genes
- PIK3CB (140328267): phosphatidylinositol-4,5-bisphosphate 3-kinase catalytic subunit alpha/beta/delta [K00922; EC 2.7.1.153]
- PIK3CA (140329756): phosphatidylinositol-4,5-bisphosphate 3-kinase catalytic subunit alpha/beta/delta [K00922; EC 2.7.1.153]
- PIK3CD (140341327): phosphatidylinositol-4,5-bisphosphate 3-kinase catalytic subunit alpha/beta/delta [K00922; EC 2.7.1.153]
- G6PC3 (140333197): glucose-6-phosphatase [K01084; EC 3.1.3.9]
- G6PC1 (140333318): glucose-6-phosphatase [K01084; EC 3.1.3.9]
- PTEN (140339980): phosphatidylinositol-3,4,5-trisphosphate 3-phosphatase and dual-specificity protein phosphatase PTEN [K01110; EC 3.1.3.16, 3.1.3.48, 3.1.3.67]
- PCK1 (140332942): phosphoenolpyruvate carboxykinase (GTP) [K01596; EC 4.1.1.32]
- PCK2 (140333410): phosphoenolpyruvate carboxykinase (GTP) [K01596; EC 4.1.1.32]
- CDK2 (140328744): cyclin-dependent kinase 2 [K02206; EC 2.7.11.22]
- PIK3R2 (140326491): phosphoinositide-3-kinase regulatory subunit alpha/beta/delta [K02649]
- PIK3R1 (140334169): phosphoinositide-3-kinase regulatory subunit alpha/beta/delta [K02649]
- PIK3R3 (140336280): phosphoinositide-3-kinase regulatory subunit alpha/beta/delta [K02649]
- HRAS (140337828): GTPase HRas [K02833]
- SOS1 (140329068): son of sevenless [K03099]
- SOS2 (140342660): son of sevenless [K03099]
- 140338634: catalase-like [K03781; EC 1.11.1.6]
- SKP2 (140334306): F-box and leucine-rich repeat protein 1 (S-phase kinase-associated protein 2) [K03875]
- S1PR1 (140336716): sphingosine 1-phosphate receptor 1 [K04288]
- S1PR4 (140326277): sphingosine 1-phosphate receptor 4 [K04293]
- EGF (140326799): epidermal growth factor [K04357]
- EGFR (140331320): epidermal growth factor receptor [K04361; EC 2.7.10.1]
- GRB2 (140325851): growth factor receptor-bound protein 2 [K04364]
- BRAF (140323280): B-Raf proto-oncogene serine/threonine-protein kinase [K04365; EC 2.7.11.1]
- RAF1 (140337318): RAF proto-oncogene serine/threonine-protein kinase [K04366; EC 2.7.11.1]
- MAP2K1 (140324577): mitogen-activated protein kinase kinase 1 [K04368; EC 2.7.12.2]
- MAPK1 (140333761): mitogen-activated protein kinase 1/3 [K04371; EC 2.7.11.24]
- TGFBR2 (140331392): TGF-beta receptor type-2 [K04388; EC 2.7.11.30]
- 140335333: TGF-beta receptor type-2 [K04388; EC 2.7.11.30]
- FASLG (140336217): tumor necrosis factor ligand superfamily member 6 [K04389]
- GADD45B (140326430): growth arrest and DNA-damage-inducible protein [K04402]
- GADD45G (140333383): growth arrest and DNA-damage-inducible protein [K04402]
- GADD45A (140336392): growth arrest and DNA-damage-inducible protein [K04402]
- 140333283: serine/threonine kinase 4 [K04411]
- MAPK10 (140326657): mitogen-activated protein kinase 8/9/10 (c-Jun N-terminal kinase) [K04440; EC 2.7.11.24]
- 140338800: mitogen-activated protein kinase 8/9/10 (c-Jun N-terminal kinase) [K04440; EC 2.7.11.24]
- 140324054: mitogen-activated protein kinase 12-like [K04441; EC 2.7.11.24]
- AKT1 (140342598): RAC serine/threonine-protein kinase [K04456; EC 2.7.11.1]
- AKT2 (140344076): RAC serine/threonine-protein kinase [K04456; EC 2.7.11.1]
- CHUK (140339569): inhibitor of nuclear factor kappa-B kinase subunit alpha [K04467; EC 2.7.11.10]
- NLK (140334373): nemo like kinase [K04468; EC 2.7.11.24]
- 140334911: nemo like kinase [K04468; EC 2.7.11.24]
- CREBBP (140335176): E1A/CREB-binding protein [K04498; EC 2.3.1.48]
- EP300 (140336814): E1A/CREB-binding protein [K04498; EC 2.3.1.48]
- SMAD4 (140334242): mothers against decapentaplegic homolog 4 [K04501]
- 140341919: mothers against decapentaplegic homolog 4 [K04501]
- CCND1 (140338045): G1/S-specific cyclin-D1 [K04503]
- 140340955: G1/S-specific cyclin-D1 [K04503]
- INS (140338531): insulin [K04526]
- INSR (140326252): insulin receptor [K04527; EC 2.7.10.1]
- SOD2 (140329180): superoxide dismutase, Fe-Mn family [K04564; EC 1.15.1.1]
- TGFBR1 (140331175): TGF-beta receptor type-1 [K04674; EC 2.7.11.30]
- 140326066: cyclin-dependent kinase inhibitor 2B [K04685]
- STAT3 (140325930): signal transducer and activator of transcription 3 [K04692]
- TNFSF10 (140328481): tumor necrosis factor ligand superfamily member 10 [K04721]
- ATM (140326611): serine-protein kinase ATM [K04728; EC 2.7.11.1]
- IL7R (140334300): interleukin 7 receptor [K05072]
- IGF1R (140324625): insulin-like growth factor 1 receptor [K05087; EC 2.7.10.1]
- IL6 (140331479): interleukin 6 [K05405]
- IGF1 (140323785): insulin-like growth factor 1 [K05459]
- CCNB1 (140332590): G2/mitotic-specific cyclin-B1 [K05868]
- 140336270: G2/mitotic-specific cyclin-B1 [K05868]
- PDPK1 (140335246): 3-phosphoinositide dependent protein kinase-1 [K06276; EC 2.7.11.1]
- CDKN2D (140322937): cyclin-dependent kinase inhibitor 2D [K06623]
- 140324966: cyclin-dependent kinase inhibitor 1B [K06624]
- 140341019: cyclin-dependent kinase inhibitor 1A [K06625]
- PLK1 (140335145): polo-like kinase 1 [K06631; EC 2.7.11.21]
- MDM2 (140323914): E3 ubiquitin-protein ligase Mdm2 [K06643; EC 2.3.2.27]
- IRS2 (140331174): insulin receptor substrate 2 [K07187]
- IRS4 (140344499): insulin receptor substrate 2 [K07187]
- SLC2A4 (140322619): MFS transporter, SP family, solute carrier family 2 (facilitated glucose transporter), member 4 [K07191]
- PRKAA1 (140334327): 5'-AMP-activated protein kinase, catalytic alpha subunit [K07198; EC 2.7.11.31]
- PRKAA2 (140336334): 5'-AMP-activated protein kinase, catalytic alpha subunit [K07198; EC 2.7.11.31]
- PRKAB1 (140333655): 5'-AMP-activated protein kinase, regulatory beta subunit [K07199]
- PRKAG1 (140329177): 5'-AMP-activated protein kinase, regulatory gamma subunit [K07200]
- PRKAG2 (140331515): 5'-AMP-activated protein kinase, regulatory gamma subunit [K07200]
- PRKAG3 (140335429): 5'-AMP-activated protein kinase, regulatory gamma subunit [K07200]
- FOXO1 (140325802): forkhead box protein O1 [K07201]
- IKBKB (140322337): inhibitor of nuclear factor kappa-B kinase subunit beta [K07209; EC 2.7.11.10]
- STK11 (140326329): serine/threonine-protein kinase 11 [K07298; EC 2.7.11.1]
- KRAS (140323137): GTPase KRas [K07827]
- 140341425: GTPase KRas [K07827]
- NRAS (140340782): GTPase NRas [K07828]
- ATG12 (140340669): ubiquitin-like protein ATG12 [K08336]
- GABARAPL2 (140338340): GABA(A) receptor-associated protein [K08341]
- GABARAPL1 (140339962): GABA(A) receptor-associated protein [K08341]
- ARAF (140343608): A-Raf proto-oncogene serine/threonine-protein kinase [K08845; EC 2.7.11.1]
- PLK2 (140334206): polo-like kinase 2 [K08861; EC 2.7.11.21]
- PLK3 (140336295): polo-like kinase 3 [K08862; EC 2.7.11.21]
- PLK4 (140326842): polo-like kinase 4 [K08863; EC 2.7.11.21]
- FOXG1 (140342265): forkhead box protein G [K09385]
- FOXO3 (140328853): forkhead box protein O3 [K09408]
- CCNG2 (140326670): cyclin G2 [K10146]
- CCND2 (140323369): G1/S-specific cyclin-D2 [K10151]
- FBXO25 (140328195): F-box protein 25/32 [K10305]
- FBXO32 (140330513): F-box protein 25/32 [K10305]
- RAG1 (140338092): V(D)J recombination-activating protein 1 [K10628; EC 2.3.2.27]
- RAG2 (140338093): recombination-activating protein 2 [K10988]
- SETD7 (140326865): [histone H3]-lysine4 N-methyltransferase [K11431; EC 2.1.1.364]
- PRMT1 (140340482): type I protein arginine methyltransferase [K11434; EC 2.1.1.319]
- USP7 (140335906): ubiquitin carboxyl-terminal hydrolase 7 [K11838; EC 3.4.19.12]
- 140342800: forkhead box protein O4 [K12358]
- FOXO4 (140344234): forkhead box protein O4 [K12358]
- 140328962: serum/glucocorticoid-regulated kinase 1 [K13302; EC 2.7.11.1]
- SGK2 (140325726): serum/glucocorticoid-regulated kinase 2 [K13303; EC 2.7.11.1]
- SGK3 (140330731): serum/glucocorticoid-regulated kinase 3 [K13304; EC 2.7.11.1]
- TGFB1 (140342967): (RefSeq) transforming growth factor beta-1 proprotein [K13375]
- 140329539: transforming growth factor beta-2 proprotein-like [K13376]
- HOMER2 (140324505): homer [K15010]
- HOMER3 (140326231): homer [K15010]
- HOMER1 (140334159): homer [K15010]
- BNIP3 (140338823): BCL2/adenovirus E1B 19 kDa protein-interacting protein 3 [K15464]
- BCL6 (140328557): B-cell lymphoma 6 protein [K15618]
- 140322685: insulin receptor substrate 1 [K16172]
- IRS1 (140328386): insulin receptor substrate 1 [K16172]
- RBL2 (140338503): retinoblastoma-like protein 2 [K16332]
- BCL2L11 (140329277): Bcl-2-like protein 11 [K16341]
- KLF2 (140326235): krueppel-like factor 2 [K17845]
- 140337264: forkhead box protein O6 [K17847]
- AGAP2 (140327886): Arf-GAP with GTPase, ANK repeat and PH domain-containing protein 2 [K17848]
- 140321348: G2/mitotic-specific cyclin-B2 [K21770]
- CCNB2 (140322534): G2/mitotic-specific cyclin-B2 [K21770]
- CCNB3 (140343778): G2/mitotic-specific cyclin-B3 [K21771]
- SMAD3 (140324568): mothers against decapentaplegic homolog 3 [K23605]
